L-cysteine biosynthesis in Psychrobacillus psychrotolerans

Class: Amino-acid biosynthesis. Proteins placed by automatic annotation (unreviewed entries).

Sub-pathway: L-cysteine from L-serine
Step 1 of 2: serine O-acetyltransferase (EC 2.3.1.30). Genes: SAMN05421670_3222 (A0A1I6AB52)
  L-serine + acetyl-CoA = O-acetyl-L-serine + CoA [RHEA:24560]
Step 2 of 2: cysteine synthase (EC 2.5.1.47). Genes: SAMN05421670_0344 (A0A1I6BBM5)
  O-acetyl-L-serine + hydrogen sulfide = L-cysteine + acetate [RHEA:14829]
